Glycine biosynthesis in Streptomyces mangrovi

Class: Amino-acid biosynthesis. Proteins placed by automatic annotation (unreviewed entries).

Sub-pathway: glycine from L-serine
Step 1 of 1: glycine hydroxymethyltransferase (EC 2.1.2.1). Genes: glyA (SAMN05192584_10256, A0A1I3UZW1), glyA (SAMN05192584_107156, A0A1I4AXY4)
  (6R)-5,10-methylene-5,6,7,8-tetrahydrofolate + glycine + H2O = (6S)-5,6,7,8-tetrahydrofolate + L-serine [RHEA:15481]
